# RNA processing > pre-mRNA splicing > U2-type-intron-specific major spliceosome > U2 small nuclear ribonucleoprotein particle (snRNP) > U2AF pre-RNA splicing auxiliary factor heterodimer

Organism: Schrenkiella parvula
Source: MapMan bin assignment (PLAZA 5.0)

RNA processing > pre-mRNA splicing > U2-type-intron-specific major spliceosome > U2 small nuclear ribonucleoprotein particle (snRNP) > U2AF pre-RNA splicing auxiliary factor heterodimer > small subunit U2AF1/U2AF35 (2):
Sp2g07520, Sp1g23860

RNA processing > pre-mRNA splicing > U2-type-intron-specific major spliceosome > U2 small nuclear ribonucleoprotein particle (snRNP) > U2AF pre-RNA splicing auxiliary factor heterodimer > large subunit U2AF2/U2AF65 (2):
Sp2g03730, Sp7g34350

Identifier: 16.2.1.2.11
Parent bin: RNA processing > pre-mRNA splicing > U2-type-intron-specific major spliceosome > U2 small nuclear ribonucleoprotein particle (snRNP)
Child terms with annotated genes: RNA processing > pre-mRNA splicing > U2-type-intron-specific major spliceosome > U2 small nuclear ribonucleoprotein particle (snRNP) > U2AF pre-RNA splicing auxiliary factor heterodimer > small subunit U2AF1/U2AF35 (2); RNA processing > pre-mRNA splicing > U2-type-intron-specific major spliceosome > U2 small nuclear ribonucleoprotein particle (snRNP) > U2AF pre-RNA splicing auxiliary factor heterodimer > large subunit U2AF2/U2AF65 (2)
